Organism: Secale cereale
Source: MapMan bin assignment (PLAZA 5.0)

Ent-copalyl diphosphate synthase (7):
GWHGASIY001554 GWHGASIY009039 GWHGASIY009056 GWHGASIY036179 GWHGASIY036185 GWHGASIY036257 GWHGASIY041733

Ent-kaurene synthase (9):
GWHGASIY010486, GWHGASIY010504, GWHGASIY010505, GWHGASIY010506, GWHGASIY041084, GWHGASIY041270, GWHGASIY041717, GWHGASIY041720, GWHGASIY042609

Ent-kaurene oxidase (3):
GWHGASIY022878 GWHGASIY022880 GWHGASIY018566

Ent-kaurenoic acid oxidase (4):
GWHGASIY010588, GWHGASIY005348, GWHGASIY010005, GWHGASIY040046

20-oxidase (5):
GWHGASIY000900, GWHGASIY017004, GWHGASIY017064, GWHGASIY036709, GWHGASIY003467

3-oxidase (6):
GWHGASIY011781 GWHGASIY011783 GWHGASIY011787 GWHGASIY013984 GWHGASIY011782 GWHGASIY043856

MapMan bin: Phytohormone action > gibberellin > biosynthesis
Identifier: 11.6.1
Parent bin: Phytohormone action > gibberellin
Child terms with annotated genes: Phytohormone action > gibberellin > biosynthesis > ent-copalyl diphosphate synthase (7); Phytohormone action > gibberellin > biosynthesis > ent-kaurene synthase (9); Phytohormone action > gibberellin > biosynthesis > ent-kaurene oxidase (3); Phytohormone action > gibberellin > biosynthesis > ent-kaurenoic acid oxidase (4); Phytohormone action > gibberellin > biosynthesis > gibberellin 20-oxidase (5); Phytohormone action > gibberellin > biosynthesis > gibberellin 3-oxidase (6)
